# Base excision repair - Nocardia tengchongensis
KEGG pathway ntc03410
Organism: Nocardia tengchongensis (Prokaryotes > Bacteria > Actinomycetota > Nocardia)
Projected from a reference pathway through KEGG orthologs, so not all of it need apply to this organism.
Class: Genetic Information Processing > Replication and repair

Base excision repair (BER) is the predominant DNA damage repair pathway for the processing of small base lesions, derived from oxidation and alkylation damages. BER is normally defined as DNA repair initiated by lesion-specific DNA glycosylases and completed by either of the two sub-pathways: short-patch BER where only one nucleotide is replaced and long-patch BER where 2-13 nucleotides are replaced. Each sub-pathway of BER relies on the formation of protein complexes that assemble at the site of the DNA lesion and facilitate repair in a coordinated fashion. This process of complex formation appears to provide an increase in specificity and efficiency to the BER pathway, thereby facilitating the maintenance of genome integrity by preventing the accumulation of highly toxic repair intermediates.

Genes:
nth (KHQ06_07885): endonuclease III [K10773; EC 3.2.2.-, 4.2.99.18]
KHQ06_34045: uracil-DNA glycosylase [K03648; EC 3.2.2.27]
KHQ06_08535: A/G-specific adenine glycosylase [K03575; EC 3.2.2.31]
KHQ06_10175: Fpg/Nei family DNA glycosylase [K10563; EC 3.2.2.23, 4.2.99.18]
mutM (KHQ06_33890): bifunctional DNA-formamidopyrimidine glycosylase/DNA-(apurinic or apyrimidinic site) lyase [K10563; EC 3.2.2.23, 4.2.99.18]
KHQ06_35755: Fpg/Nei family DNA glycosylase [K05522; EC 3.2.2.-, 4.2.99.18]
KHQ06_11885: DNA-3-methyladenine glycosylase 2 family protein [K13529; EC 3.2.2.21]
KHQ06_12295: DNA-3-methyladenine glycosylase I [K01246; EC 3.2.2.20]
KHQ06_10710: uracil-DNA glycosylase [K21929; EC 3.2.2.27]
xth (KHQ06_00850): exodeoxyribonuclease III [K01142; EC 3.1.11.2]
xth (KHQ06_04010): exodeoxyribonuclease III [K01142; EC 3.1.11.2]
polA (KHQ06_18435): DNA polymerase I [K02335; EC 2.7.7.7]
ligA (KHQ06_34450): NAD-dependent DNA ligase LigA [K01972; EC 6.5.1.2]
